Solute transport > carrier-mediated transport > MPC pyruvate carrier complex > MPC1 component
Ostreococcus lucimarinus, MapMan bin assignment (Mercator4 X4, Ensembl Plants 39)

Identifier: 24.2.23.1
Parent bin: Solute transport > carrier-mediated transport > MPC pyruvate carrier complex

Genes assigned to this bin (1):
- OSTLU_39972 (predicted protein)
